L-valine biosynthesis in Dyella psychrodurans

Class: Amino-acid biosynthesis. Proteins placed by automatic annotation (unreviewed entries).

Sub-pathway: L-valine from pyruvate
Step 1 of 4: acetolactate synthase (EC 2.2.1.6). Genes: ilvB (DWU99_11315, A0A370X7H3), ilvN (DWU99_11320, A0A370X7R3)
  2 pyruvate + H(+) = (2S)-2-acetolactate + CO2 [RHEA:25249]
Step 2 of 4: ketol-acid reductoisomerase (NADP(+)) (EC 1.1.1.86); ketol-acid reductoisomerase [NAD(P)(+)] (EC 1.1.1.383). Genes: ilvC (DWU99_11305, A0A370X7A0)
  (2R)-2,3-dihydroxy-3-methylbutanoate + NADP(+) = (2S)-2-acetolactate + NADPH + H(+) [RHEA:22068]
  (2R,3R)-2,3-dihydroxy-3-methylpentanoate + NADP(+) = (S)-2-ethyl-2-hydroxy-3-oxobutanoate + NADPH + H(+) [RHEA:13493]
Step 3 of 4: dihydroxy-acid dehydratase (EC 4.2.1.9). Genes: ilvD (DWU99_11300, A0A370X7V7)
  (2R)-2,3-dihydroxy-3-methylbutanoate = 3-methyl-2-oxobutanoate + H2O [RHEA:24809]
  (2R,3R)-2,3-dihydroxy-3-methylpentanoate = (S)-3-methyl-2-oxopentanoate + H2O [RHEA:27694]
Step 4 of 4: branched-chain-amino-acid transaminase (EC 2.6.1.42). Genes: ilvE (DWU99_06410, A0A370X9Q6)
  L-leucine + 2-oxoglutarate = 4-methyl-2-oxopentanoate + L-glutamate [RHEA:18321]
  L-isoleucine + 2-oxoglutarate = (S)-3-methyl-2-oxopentanoate + L-glutamate [RHEA:24801]
  L-valine + 2-oxoglutarate = 3-methyl-2-oxobutanoate + L-glutamate [RHEA:24813]
Step 4 of 4: branched-chain-amino-acid transaminase (EC 2.6.1.42). Genes: ilvE (DWU99_11280, A0A370X7S0)
  L-isoleucine + 2-oxoglutarate = (S)-3-methyl-2-oxopentanoate + L-glutamate [RHEA:24801]
  L-valine + 2-oxoglutarate = 3-methyl-2-oxobutanoate + L-glutamate [RHEA:24813]
  L-leucine + 2-oxoglutarate = 4-methyl-2-oxopentanoate + L-glutamate [RHEA:18321]
